Organism: Petunia axillaris
Source: MapMan bin assignment (PLAZA 5.0)

Genes assigned to this bin (1):
- Peaxi162Scf00012g02419

MapMan bin: Cell cycle organisation > DNA replication > preinitiation > chromatin stabilizing factor (TSK)
Identifier: 13.2.1.7
Parent bin: Cell cycle organisation > DNA replication > preinitiation
